1,2-propanediol degradation in Thermanaeromonas toyohensis ToBE

Class: Polyol metabolism. Proteins placed by automatic annotation (unreviewed entries).

Member: phosphate propanoyltransferase (EC 2.3.1.222). Genes: SAMN00808754_0355 (A0A1W1VD14), SAMN00808754_2105 (A0A1W1VXI4)
  propanoyl-CoA + phosphate = propanoyl phosphate + CoA [RHEA:28046]
